KBase model GCF_000403645.1: Amino sugar and nucleotide sugar metabolism
Organism: Salinarchaeum sp. Harcht-Bsk1
7 reactions and 16 genes.
The model file names no subsystems; reactions are grouped by the subsystem or pathway that their identifiers have in BiGG, VMH, KEGG or MetaCyc, so a group may be only a fragment of its pathway.

- UDP-glucose + Sulfite <-> H2O + UDP-6-sulfoquinovose in the cytosol. UDP-6-sulfo-6-deoxyglucose sulfohydrolase (EC 3.13.1.1), encoded by L593_RS04875. KEGG R05775.
- Acetyl-CoA + D-Glucosamine1-phosphate -> CoA + H+ + N-Acetyl-D-glucosamine1-phosphate in the cytosol. Acetyl-CoA:D-glucosamine-1-phosphate N-acetyltransferase (EC 2.3.1.157), encoded by glmU [L593_RS11400] and glmU [L593_RS04825]. KEGG R05332.
- UTP + N-Acetyl-D-glucosamine1-phosphate <-> PPi + UDP-N-acetylglucosamine in the cytosol. UTP:N-acetyl-alpha-D-glucosamine-1-phosphate uridylyltransferase (EC 2.7.7.23), encoded by glmU [L593_RS11400] and glmU [L593_RS04825]. KEGG R00416.
- UDP-N-acetylglucosamine <-> UDP-N-acetyl-D-galactosamine in the cytosol. UDP-N-acetyl-D-glucosamine 4-epimerase (EC 5.1.3.2, 5.1.3.7), encoded by L593_RS04815 and L593_RS09100 and L593_RS02465 and azf [L593_RS05085] and L593_RS00890 and L593_RS14170 and L593_RS11355 and L593_RS04880 and L593_RS09165 and L593_RS04930 and L593_RS04885 and L593_RS09295. KEGG R00418.
- UDP-N-acetylglucosamine + Phosphoenolpyruvate -> Phosphate + UDP-N-acetylglucosamine enolpyruvate in the cytosol. Phosphoenolpyruvate:UDP-N-acetyl-D-glucosamine 1-carboxyvinyl-transferase (EC 2.5.1.7), no gene assigned. KEGG R00660.
- NADPH + H+ + UDP-N-acetylglucosamine enolpyruvate -> NADP + UDP-MurNAc in the cytosol. UDP-N-acetylmuramate:NADP+ oxidoreductase (EC 1.1.1.158, 1.3.1.98), no gene assigned. KEGG R03192.
- D-Glucosamine1-phosphate <-> D-Glucosamine phosphate in the cytosol. D-Glucosamine 1-phosphate 1,6-phosphomutase (EC 5.4.2.10), encoded by glmM [L593_RS04820] and glmM [L593_RS11405] and glmM [L593_RS08810] and L593_RS13380. KEGG R02060.